RNA processing > mRNA silencing > transacting siRNA pathway > DRB4-DRB7.1 dsRNA-binding regulator complex > component DRB7
Avicennia marina, MapMan bin assignment (PLAZA 5.0)

Identifier: 16.9.1.4.2
Parent bin: RNA processing > mRNA silencing > transacting siRNA pathway > DRB4-DRB7.1 dsRNA-binding regulator complex

Genes assigned to this bin (1):
- MSTRG.19631
